Riboflavin biosynthesis in Fulvimonas soli

Class: Cofactor biosynthesis. Proteins placed by automatic annotation (unreviewed entries).

Sub-pathway: 2-hydroxy-3-oxobutyl phosphate from D-ribulose 5-phosphate
Step 1 of 1: 3,4-dihydroxy-2-butanone-4-phosphate synthase (EC 4.1.99.12). Genes: ribB (C7456_105223, A0A316I8A0)
  D-ribulose 5-phosphate = (2S)-2-hydroxy-3-oxobutyl phosphate + formate + H(+) [RHEA:18457]

Sub-pathway: 5-amino-6-(D-ribitylamino)uracil from GTP
Step 2 of 4: diaminohydroxyphosphoribosylaminopyrimidine deaminase (EC 3.5.4.26); 5-amino-6-(5-phosphoribosylamino)uracil reductase (EC 1.1.1.193). Genes: C7456_105219 (A0A316I5Z0)
  2,5-diamino-6-hydroxy-4-(5-phosphoribosylamino)-pyrimidine + H2O + H(+) = 5-amino-6-(5-phospho-D-ribosylamino)uracil + NH4(+) [RHEA:21868]
  5-amino-6-(5-phospho-D-ribitylamino)uracil + NADP(+) = 5-amino-6-(5-phospho-D-ribosylamino)uracil + NADPH + H(+) [RHEA:17845]

Sub-pathway: riboflavin from 2-hydroxy-3-oxobutyl phosphate and 5-amino-6-(D-ribitylamino)uracil
Step 1 of 2: 6,7-dimethyl-8-ribityllumazine synthase (EC 2.5.1.78). Genes: ribH (C7456_105225, A0A316I8K9)
  (2S)-2-hydroxy-3-oxobutyl phosphate + 5-amino-6-(D-ribitylamino)uracil = 6,7-dimethyl-8-(1-D-ribityl)lumazine + phosphate + 2 H2O + H(+) [RHEA:26152]
